# Amino sugar and nucleotide sugar metabolism - Deinococcus radiopugnans
KEGG pathway dsw00520
Organism: Deinococcus radiopugnans (Prokaryotes > Bacteria > Deinococcota > Deinococcus)
Genes are placed on KEGG's reference pathway by orthology. The organism may not use every step.
Class: Metabolism > Glycan biosynthesis and metabolism

UDP-GlcNAc biosynthesis, prokaryotes, Fru-6P => UDP-GlcNAc (module M00909, complete in this genome)
Step 1: D-Fructose 6-phosphate => D-Glucosamine 6-phosphate. L-Glutamine + D-Fructose 6-phosphate <=> L-Glutamate + D-Glucosamine 6-phosphate (R00768, EC 2.6.1.16). Catalysed by glutamine---fructose-6-phosphate transaminase (isomerizing): QR90_13265.
Step 2: D-Glucosamine 6-phosphate <=> alpha-D-Glucosamine 1-phosphate. alpha-D-Glucosamine 1-phosphate <=> D-Glucosamine 6-phosphate (R02060, EC 5.4.2.10). Catalysed by phosphoglucosamine mutase: QR90_10675.
Step 3: alpha-D-Glucosamine 1-phosphate => N-Acetyl-alpha-D-glucosamine 1-phosphate. Acetyl-CoA + alpha-D-Glucosamine 1-phosphate <=> CoA + N-Acetyl-alpha-D-glucosamine 1-phosphate (R05332, EC 2.3.1.157). Catalysed by bifunctional UDP-N-acetylglucosamine pyrophosphorylase / glucosamine-1-phosphate N-acetyltransferase: QR90_11860.
Step 4: N-Acetyl-alpha-D-glucosamine 1-phosphate => UDP-N-acetyl-alpha-D-glucosamine. UTP + N-Acetyl-alpha-D-glucosamine 1-phosphate <=> Diphosphate + UDP-N-acetyl-alpha-D-glucosamine (R00416, EC 2.7.7.23). Catalysed by bifunctional UDP-N-acetylglucosamine pyrophosphorylase / glucosamine-1-phosphate N-acetyltransferase: QR90_11860.

UDP-Gal biosynthesis, Gal => UDP-Gal (module M00554, complete in this genome)
Step 1: alpha-D-Galactose => alpha-D-Galactose 1-phosphate. ATP + alpha-D-Galactose <=> ADP + alpha-D-Galactose 1-phosphate (R01092, EC 2.7.1.6). Catalysed by galactokinase: QR90_01645.
Step 2: alpha-D-Galactose 1-phosphate <=> UDP-alpha-D-galactose. UDP-glucose + alpha-D-Galactose 1-phosphate <=> D-Glucose 1-phosphate + UDP-alpha-D-galactose (R00955, EC 2.7.7.12). Catalysed by UDPglucose--hexose-1-phosphate uridylyltransferase: QR90_01650.

UDP-Glc biosynthesis, Glc => UDP-Glc (module M00549, partly present)
Step 1: alpha-D-Glucose => alpha-D-Glucose 6-phosphate. ATP + alpha-D-Glucose <=> ADP + alpha-D-Glucose 6-phosphate (R01786, EC 2.7.1.2). Catalysed by glucokinase: QR90_00520. Alternatively: Polyphosphate + alpha-D-Glucose <=> Polyphosphate + alpha-D-Glucose 6-phosphate (R02189, EC 2.7.1.63). Catalysed by polyphosphate glucokinase: QR90_06475.
Step 2: alpha-D-Glucose 6-phosphate <=> D-Glucose 1-phosphate. D-Glucose 1-phosphate <=> alpha-D-Glucose 6-phosphate (R00959, EC 5.4.2.2). Catalysed by phosphoglucomutase: QR90_07210.
Step 3: D-Glucose 1-phosphate <=> UDP-glucose. Reaction R00289. No gene is listed for this step.

UDP-Xyl/L-Ara biosynthesis, UDP-Glc => UDP-Xyl => UDP-L-Ala (module M00997, partly present)
Step 1: UDP-glucose => UDP-glucuronate. UDP-glucose + H2O + 2 NAD+ <=> UDP-glucuronate + 2 NADH + 2 H+ (R00286, EC 1.1.1.22). Catalysed by UDPglucose 6-dehydrogenase: QR90_15150.
Step 2: UDP-glucuronate => UDP-D-xylose. UDP-glucuronate <=> UDP-D-xylose + CO2 (R01384, EC 4.1.1.35). Catalysed by UDP-glucuronate decarboxylase: QR90_15145.
Step 3: UDP-D-xylose <=> UDP-L-arabinose. Reaction R01473. No gene is listed for this step.

GDP-Man biosynthesis, Fru-6P => GDP-Man (module M01000, partly present)
Step 1: D-Fructose 6-phosphate <=> D-Mannose 6-phosphate. D-Mannose 6-phosphate <=> D-Fructose 6-phosphate (R00772, EC 5.3.1.8). Catalysed by mannose-6-phosphate isomerase: QR90_13780.
Step 2: D-Mannose 6-phosphate <=> D-Mannose 1-phosphate. Reaction R01818. No gene is listed for this step.
Step 3: D-Mannose 1-phosphate <=> GDP-mannose. GTP + D-Mannose 1-phosphate <=> Diphosphate + GDP-mannose (R00885, EC 2.7.7.13). Catalysed by mannose-1-phosphate guanylyltransferase: QR90_13370.

Further reactions
- UDP-N-acetyl-alpha-D-glucosamine => UDP-N-acetyl-3-(1-carboxyvinyl)-D-glucosamine. Phosphoenolpyruvate + UDP-N-acetyl-alpha-D-glucosamine <=> UDP-N-acetyl-3-(1-carboxyvinyl)-D-glucosamine + Orthophosphate (R00660, EC 2.5.1.7). Catalysed by UDP-N-acetylglucosamine 1-carboxyvinyltransferase: QR90_06945.
- UDP-glucose <=> UDP-alpha-D-galactose (R00291, EC 5.1.3.2). Catalysed by UDP-glucose 4-epimerase: QR90_05995.
- D-Glucosamine 6-phosphate => D-Fructose 6-phosphate. D-Glucosamine 6-phosphate + H2O <=> D-Fructose 6-phosphate + Ammonia (R00765, EC 3.5.99.6). Catalysed by glucosamine-6-phosphate deaminase: QR90_05635.
- UDP-N-acetyl-alpha-D-glucosamine <=> UDP-N-acetyl-D-mannosamine (R00420, EC 5.1.3.14). Catalysed by UDP-N-acetylglucosamine 2-epimerase (non-hydrolysing): QR90_08145.
- Chitobiose => N-Acetyl-D-glucosamine. Chitobiose + H2O <=> 2 N-Acetyl-D-glucosamine (R00022, EC 3.2.1.52). Catalysed by beta-N-acetylhexosaminidase: QR90_09235, QR90_02185; hexosaminidase: QR90_09245.
- alpha-D-Glucose 6-phosphate <=> beta-D-Fructose 6-phosphate (R02740, EC 5.3.1.9). Catalysed by glucose-6-phosphate isomerase: pgi (QR90_13425).
- alpha-D-Glucose 6-phosphate <=> D-Fructose 6-phosphate (R13199, EC 5.3.1.9). Catalysed by glucose-6-phosphate isomerase: pgi.
- D-Glucose 1-phosphate <=> ADP-glucose. ATP + D-Glucose 1-phosphate <=> Diphosphate + ADP-glucose (R00948, EC 2.7.7.27). Catalysed by glucose-1-phosphate adenylyltransferase: glgC (QR90_03815).
- 1,4-beta-D-Xylan => D-Xylose. D-Xylose + 1,4-beta-D-Xylan <=> 1,4-beta-D-Xylan + H2O (R01433, EC 3.2.1.37). Catalysed by xylan 1,4-beta-xylosidase: QR90_07860.
- GDP-L-fucose <=> GDP-4-dehydro-6-deoxy-D-mannose. GDP-L-fucose + NADP+ <=> GDP-4-dehydro-6-deoxy-D-mannose + NADPH + H+ (R05692, EC 1.1.1.271). Catalysed by GDP-L-fucose synthase: QR90_01180.
- D-Fructose => D-Fructose 6-phosphate. ATP + D-Fructose <=> ADP + D-Fructose 6-phosphate (R00760, EC 2.7.1.4). Catalysed by fructokinase: QR90_14900.

Other genes on the map
- QR90_12650: UDP-N-acetyl-D-glucosamine dehydrogenase [K13015; EC 1.1.1.136]
- QR90_12655: oxidoreductase [K13016; EC 1.1.1.335]
- QR90_12660: transferase [K13018; EC 2.3.1.201]
- QR90_12670: UDP-N-acetylglucosamine 2-epimerase [K13019; EC 5.1.3.23]
- QR90_01185: GDP-D-mannose dehydratase [K01711; EC 4.2.1.47]

Modules complete in this genome
- UDP-Gal biosynthesis, Gal => UDP-Gal (M00554)
- UDP-GlcNAc biosynthesis, prokaryotes, Fru-6P => UDP-GlcNAc (M00909)
